# beta-Lactam resistance - Brettanomyces nanus
KEGG pathway bnn01501
Organism: Brettanomyces nanus (Eukaryotes > Fungi > Ascomycetes > Pichiomycetes)
Derived from the reference map by orthology, which does not show that the pathway is active here.
Class: Human Diseases > Drug resistance: antimicrobial

The beta-lactam antibiotics are the most widely used group of antibiotics, which exert their effect by interfering with the structural crosslinking of peptidoglycans in bacterial cell walls. Over the past decades, a rapid increase in the number of beta-lactam-resistant clinical isolates is observed. Bacterial resistance to beta-lactam antibiotics can be achieved by any of the following strategies: producing inactivating enzymes called beta-lactamases, altering the beta-lactam targets of penicillin-binding proteins (PBPs), reducing transport of beta-lactams into the periplasmic space via changes in porins, and using the mechanisms for exclusion of beta-lactams by way of efflux pumps. Resistance may result from intrinsic properties of organisms, through gene mutations, and through plasmid- and transposon-specified genes.

## Genes
* FOA43_001981: uncharacterized protein [K01207; EC 3.2.1.52]
